Organism: Physcomitrium patens
Source: MapMan bin assignment (MapMan store resource 542)

Genes assigned to this bin (1):
- pp3c1_35930v3.1

MapMan bin: Protein translocation > mitochondrion > inner mitochondrion membrane TIM22 insertion system > component Tim10
Identifier: 23.2.4.4
Parent bin: Protein translocation > mitochondrion > inner mitochondrion membrane TIM22 insertion system
